One subsystem of Gut microbiome atlas model msp_0462, a genome-scale metabolic model of unclassified Ruminococcaceae (metagenomic species pangenome msp_0462): 7 reactions.
The model file names no subsystems; reactions are grouped by the subsystem or pathway that their identifiers have in BiGG, VMH, KEGG or MetaCyc, so a group may be only a fragment of its pathway.

1. GTP:alpha-D-mannose-1-phosphate guanylyltransferase, EC 2.7.7.13
   GTP + D-Mannose1-phosphate ⇌ PPi + GDP-mannose  (cytosol)

2. GDPmannose 4,6-hydro-lyase, EC 4.2.1.47
   GDP-mannose → H2O + GDP-4-dehydro-D-rhamnose  (cytosol)

3. GDP-L-fucose:NADP+ 4-oxidoreductase (3,5-epimerizing), EC 1.1.1.271
   NADPH + H+ + GDP-4-dehydro-D-rhamnose → NADP + GDP-L-fucose  (cytosol)

4. L-Fuculose-1-phosphate lactaldehyde-lyase, EC 4.1.2.17
   L-Fuculose1-phosphate ⇌ Glycerone-phosphate + L-Lactaldehyde  (cytosol)

5. Protein-N(pai)-phosphohistidine:sugar N(pai)-phosphotransferase, EC 2.7.1.69
   H+ + D-Fructose + Protein N-pros-phosphohistidine → D-fructose-1-phosphate + Protein histidine  (cytosol)

6. ATP:D-fructose-1-phosphate 6-phosphotransferase, EC 2.7.1.56
   ATP + D-fructose-1-phosphate → ADP + D-fructose-1,6-bisphosphate  (cytosol)

7. D-Fructose 1-phosphate D-glyceraldehyde-3-phosphate-lyase, EC 4.1.2.13
   D-fructose-1-phosphate → Glycerone-phosphate + D-Glyceraldehyde  (cytosol)

Subsystem: Fructose and mannose metabolism